TRNA-queuosine biosynthesis in Anaerotignum lactatifermentans DSM 14214

Class: tRNA modification. Proteins placed by automatic annotation (unreviewed entries).

Member: tRNA-guanosine(34) preQ1 transglycosylase (EC 2.4.2.29). Genes: tgt (SAMN02745138_02034, A0A1M6TWK9)
  7-aminomethyl-7-carbaguanine + guanosine(34) in tRNA = 7-aminomethyl-7-carbaguanosine(34) in tRNA + guanine [RHEA:24104]
Member: S-adenosylmethionine:tRNA ribosyltransferase-isomerase (EC 2.4.99.17). Genes: queA (SAMN02745138_02390, A0A1M6VJI0)
  7-aminomethyl-7-carbaguanosine(34) in tRNA + S-adenosyl-L-methionine = epoxyqueuosine(34) in tRNA + adenine + L-methionine + 2 H(+) [RHEA:32155]
Member: epoxyqueuosine reductase (EC 1.17.99.6). Genes: queH (SAMN02745138_01908, A0A1M6TBG6)
  epoxyqueuosine(34) in tRNA + AH2 = queuosine(34) in tRNA + A + H2O [RHEA:32159]
